Urea degradation in Dictyobacter arantiisoli

Class: Nitrogen metabolism. Proteins placed by automatic annotation (unreviewed entries).

Sub-pathway: CO(2) and NH(3) from urea (urease route)
Step 1 of 1: urease (EC 3.5.1.5). Genes: ureA (KDI_35120, A0A5A5TFD4), ureC (KDI_35000, A0A5A5TFL4), ureB (KDI_35130, A0A5A5TG22)
  urea + 2 H2O + H(+) = hydrogencarbonate + 2 NH4(+) [RHEA:20557]
